Organism: Mesotoga infera. Proteins placed by automatic annotation (unreviewed entries).

Sub-pathway: AMP from IMP
Step 1 of 2: adenylosuccinate synthase (EC 6.3.4.4). Genes: purA (MESINF_0566, A0A7Z7PNK3)
  IMP + L-aspartate + GTP = N(6)-(1,2-dicarboxyethyl)-AMP + GDP + phosphate + 2 H(+) [RHEA:15753]
Step 2 of 2: adenylosuccinate lyase (EC 4.3.2.2). Genes: purB (MESINF_0565, A0A7Z7PNB1)
  N(6)-(1,2-dicarboxyethyl)-AMP = fumarate + AMP [RHEA:16853]
  (2S)-2-[5-amino-1-(5-phospho-beta-D-ribosyl)imidazole-4-carboxamido]succinate = 5-amino-1-(5-phospho-beta-D-ribosyl)imidazole-4-carboxamide + fumarate [RHEA:23920]

Pathway: AMP biosynthesis via de novo pathway (purine metabolism) in Mesotoga infera.
